Adenosylcobalamin biosynthesis in Psychrobacter piscatorii

Class: Cofactor biosynthesis. Proteins placed by automatic annotation (unreviewed entries).

Sub-pathway: adenosylcobalamin from cob(II)yrinate a,c-diamide
Step 2 of 7: corrinoid adenosyltransferase (EC 2.5.1.17). Genes: AS194_07600 (A0A0T6DS43)
  2 cob(II)alamin + reduced [electron-transfer flavoprotein] + 2 ATP = 2 adenosylcob(III)alamin + 2 triphosphate + oxidized [electron-transfer flavoprotein] + 3 H(+) [RHEA:28671]
  2 cob(II)yrinate a,c diamide + reduced [electron-transfer flavoprotein] + 2 ATP = 2 adenosylcob(III)yrinate a,c-diamide + 2 triphosphate + oxidized [electron-transfer flavoprotein] + 3 H(+) [RHEA:11528]

Sub-pathway: precorrin-2 from uroporphyrinogen III
Step 1 of 1: uroporphyrinogen-III C-methyltransferase (EC 2.1.1.107); precorrin-2 dehydrogenase (EC 1.3.1.76); sirohydrochlorin ferrochelatase (EC 4.99.1.4). Genes: cysG (AS194_09960, A0A0T6DR42)
  uroporphyrinogen III + 2 S-adenosyl-L-methionine = precorrin-2 + 2 S-adenosyl-L-homocysteine + H(+) [RHEA:32459]
  precorrin-2 + NAD(+) = sirohydrochlorin + NADH + 2 H(+) [RHEA:15613]
  siroheme + 2 H(+) = sirohydrochlorin + Fe(2+) [RHEA:24360]
